rosmarinic acid biosynthesis II

Organism: Cucumis melo
Source: MuskmelonCyc enzyme list, placed on PMN pathways by enzyme name (computationally predicted pathway/genome database)

Identifier: PWY-5049
Pathway class: Rosmarinate Biosynthesis
Part of: superpathway of rosmarinic acid biosynthesis
Evidence in the reference record: computational

Summary (from the reference record of this pathway):
General background: Rosmarinic acid (RA) is an ester of caffeic acid and 3,4-dihydrophenyllactic acid and is widely spread in species of the Lamiaceae and Boraginaceae [PMID 12482446] but also occurs in lower plants such as ferns and hornworts [PMID 12721853]. RA biosynthesis has been first investigated in Mentha arvense and Mentha piperita [PMID 5484678] confirming the involvement of two parallel pathways for the making of rosmarinic acid. The metabolic origin for the formation of the two crucial compounds coumaroyl-CoA and 4-hydroxyphenyllactate was identified as L-phenylalanine and L-tyrosine, respectively. Further research led to the clarification of the biosynthetic route in Coleus blumei (syn. Solenostemon scutellarioides) [PMID 12482446]. About the pathway: The most experimental support for the RA biosynthesis has been obtained from species of the Lamiaceae family (Coleus blumei, Anchusa officinalis) elucidating the detailed enzymatic steps resulting in the formation of RA (rosmarinic acid biosynthesis I). However, several enzymes of this pathway possess the ability to convert different substrates with comparable efficiency indicating that the production of rosmarinic acid may also be accomplished via a pathway variant (this pathway). Two crucial steps in the RA biosynthetic route comprise the reduction of 4-hydroxyphenylpyruvate to 4-hydroxyphenyllactate (hydroxyphenylpyruvate reductase - [PMID 15284489]) and the subsequent connection of this RA intermediate with coumaroyl-CoA in a transesterification reaction catalyzed by rosmarinic acid synthase. In addition to their usual monohydroxylated substrates both enzymes convert readily the corresponding dihydroxylated substrates to 3,4-dihydroxyphenyllactic acid (DHPL) [PMID 15284489]and rosmarinic acid, respectively. The enzyme catalyzing the entry step into this potential pathway is tyrosine hydroxylase (EC 1.14.16.2) and has been purified from Portulaca grandiflora. The formation of L-3,4-dihydroxyphenylalanine (DOPA) can also be accomplished by the action of polyphenol oxidases (EC 1.10.3.1) (e.g. [PMID 7948897]). The following reaction (transamination to 3,4-dihydroxypyruvate) has been found to be occurring in animals and bacteria but remains to be validated for plants. It is not known precisely at what stage in the rosmarinic acid biosynthesis the two hydroxygroups in the 3- and 3'-position of the phenolic rings are introduced. At present the depicted pathway can not be ruled out but it is more likely that the major biogenesis of RA proceeds via the pathway described in rosmarinic acid biosynthesis I.

Steps:
1. 5,6,7,8-tetrahydrobiopterin + L-tyrosine + dioxygen => L-dopa + 4a-hydroxy-L-erythro-5,6,7,8-tetrahydrobiopterin (EC 1.14.16.2; TYROSINE-3-MONOOXYGENASE-RXN)
   no enzyme is linked to this step in the database
2. L-dopa + 2-oxoglutarate <=> 3-(3,4-dihydroxyphenyl)pyruvate + L-glutamate (EC 2.6.1.49; 2.6.1.49-RXN)
   no enzyme is linked to this step in the database
3. 3-(3,4-dihydroxyphenyl)pyruvate + NAD(P)H + H+ => (R)-3-(3,4-dihydroxyphenyl)lactate + NAD(P)+ (EC 1.1.1.237; RXN-7632)
   enzyme: hydroxyphenyllactate dehydrogenase, encoded by MELO3C001055.2, MELO3C024249.2, MELO3C024250.2, MELO3C024251.2, MELO3C024252.2
4. (R)-3-(3,4-dihydroxyphenyl)lactate + (E)-caffeoyl-CoA => rosmarinate + coenzyme A (EC 2.3.1.140; RXN-7633)
   no enzyme is linked to this step in the database

Genes (5): MELO3C001055.2, MELO3C024249.2, MELO3C024250.2, MELO3C024251.2, MELO3C024252.2
